A KEGG organism pathway
Organism: Phocoena phocoena (harbor porpoise) (Eukaryotes > Animals > Mammals > Artiodactyla)
Derived from the reference map by orthology, which does not show that the pathway is active here.
Only part of this genome's gene assignments is listed here.

[Interactions and regulation (reference wiring, genes placed by orthology)]
- TGFB1/TGFB2/TGFB3 activates TGFBR1/TGFBR2.
- TGFBR1/TGFBR2 activates SMAD3.
- ADP activates STK11.
- STK11 activates PRKAA1 group (PRKAA1, PRKAA2, PRKAB2, PRKAB1, PRKAG3, PRKAG2, PRKAG1) and FOXO1 group (FOXO1, FOXO3, FOXO4, FOXO6) by phosphorylation.
- PRKAA1 group activates FOXO1 group by phosphorylation.
- AMP activates STK11.
- SMAD4 activates SMAD3.
- MAPK9/MAPK10/MAPK8 activates FOXO1 group by phosphorylation.
- STK4 activates FOXO1 group by phosphorylation.
- NLK inhibits FOXO1 group by phosphorylation.
- IGF1 activates IGF1R.
- IGF1R activates IRS1 group (IRS1, IRS2, IRS4, 136134682 [IRS3]).
- IRS1 group activates PIK3CB group (PIK3CB, PIK3CA, PIK3CD, PIK3R1, PIK3R2, PIK3R3).
- PIK3CB group activates Phosphatidylinositol-3,4,5-trisphosphate.
- Phosphatidylinositol-3,4,5-trisphosphate activates PDPK1.
- PDPK1 activates CHUK/IKBKB, AKT1/AKT3/AKT2 and SGK1 group (SGK1, SGK2, SGK3, 136128132 [SGK1]) by phosphorylation.
- SGK1 group inhibits FOXO1 group by phosphorylation.
- AKT1/AKT3/AKT2 activates CHUK/IKBKB by phosphorylation.
- AKT1/AKT3/AKT2 inhibits FOXO1 group by phosphorylation.
- CHUK/IKBKB inhibits FOXO1 group by phosphorylation.
- CHUK/IKBKB inhibits PTEN.
- PTEN inhibits Phosphatidylinositol-3,4,5-trisphosphate by dephosphorylation.
- INS activates INSR.
- INSR activates IRS1 group.
- SETD7 inhibits FOXO1 group by methylation.
- L-Glutamate activates GRM1.
- GRM1 binds HOMER2/HOMER1/HOMER3 and AGAP2.
- HOMER2/HOMER1/HOMER3 indirectly activates PIK3CB group.
- AGAP2 indirectly activates PIK3CB group.
- IL6 indirectly activates STAT3.
- STAT3 activates FOXO1 group.
- IL10 indirectly activates STAT3.
- CSNK1E activates FOXO1 group by phosphorylation.
- MAPK13 group (MAPK13, MAPK14, MAPK12, MAPK11) activates FOXO1 group by phosphorylation.
- CDK2 inhibits FOXO1 group by phosphorylation.
- PRMT1 activates FOXO1 group by methylation.
- USP7 inhibits FOXO1 group.
- FOXO1 group induces expression of CCNB1/CCNB2/CCNB3, CCND1/CCND2, CCNG2, CDKN2B, CDKN2D, CDKN1A, CDKN1B, RBL2, PLK1 group (PLK1, PLK2, PLK3, PLK4), GADD45B/GADD45G/GADD45A, FASLG, BCL2L11, TNFSF10, BCL6, BNIP3, ATG12, GABARAPL1/GABARAP/GABARAPL2, CAT, SOD2, ATM, PCK2/PCK1, G6PC2/G6PC1/G6PC3, IL7R, KLF2, S1PR1/S1PR4, RAG1/RAG2, FBXO32/FBXO25 and DEPP1.
- EGF activates EGFR.
- EGFR activates GRB2.
- GRB2 activates SOS2/SOS1.
- SOS2/SOS1 activates HRAS/KRAS/NRAS.
- HRAS/KRAS/NRAS activates BRAF/RAF1/ARAF.
- BRAF/RAF1/ARAF activates MAP2K1/MAP2K2 by phosphorylation.
- MAP2K1/MAP2K2 activates MAPK1/MAPK3 by phosphorylation.
- MAPK1/MAPK3 inhibits FOXO1 group by phosphorylation.

[Genes]
- PIK3CB (136121894): phosphatidylinositol-4,5-bisphosphate 3-kinase catalytic subunit alpha/beta/delta [K00922; EC 2.7.1.153]
- PIK3CA (136122218): phosphatidylinositol-4,5-bisphosphate 3-kinase catalytic subunit alpha/beta/delta [K00922; EC 2.7.1.153]
- PIK3CD (136137001): phosphatidylinositol-4,5-bisphosphate 3-kinase catalytic subunit alpha/beta/delta [K00922; EC 2.7.1.153]
- G6PC2 (136126056): glucose-6-phosphatase [K01084; EC 3.1.3.9]
- G6PC1 (136138496): glucose-6-phosphatase [K01084; EC 3.1.3.9]
- G6PC3 (136138660): glucose-6-phosphatase [K01084; EC 3.1.3.9]
- PTEN (136136682): phosphatidylinositol-3,4,5-trisphosphate 3-phosphatase and dual-specificity protein phosphatase PTEN [K01110; EC 3.1.3.16, 3.1.3.48, 3.1.3.67]
- PCK2 (136118016): phosphoenolpyruvate carboxykinase (GTP) [K01596; EC 4.1.1.32]
- PCK1 (136134346): phosphoenolpyruvate carboxykinase (GTP) [K01596; EC 4.1.1.32]
- CDK2 (136131262): cyclin-dependent kinase 2 [K02206; EC 2.7.11.22]
- PIK3R1 (136120986): phosphoinositide-3-kinase regulatory subunit alpha/beta/delta [K02649]
- PIK3R2 (136121133): phosphoinositide-3-kinase regulatory subunit alpha/beta/delta [K02649]
- PIK3R3 (136139988): phosphoinositide-3-kinase regulatory subunit alpha/beta/delta [K02649]
- HRAS (136127647): GTPase HRas [K02833]
- SOS2 (136118126): son of sevenless [K03099]
- SOS1 (136133713): son of sevenless [K03099]
- CAT (136127601): catalase [K03781; EC 1.11.1.6]
- SKP2 (136120795): F-box and leucine-rich repeat protein 1 (S-phase kinase-associated protein 2) [K03875]
- S1PR1 (136126121): sphingosine 1-phosphate receptor 1 [K04288]
- S1PR4 (136121573): sphingosine 1-phosphate receptor 4 [K04293]
- EGF (136123312): (RefSeq) pro-epidermal growth factor isoform X1 [K04357]
- EGFR (136127833): epidermal growth factor receptor [K04361; EC 2.7.10.1]
- GRB2 (136138086): growth factor receptor-bound protein 2 [K04364]
- BRAF (136128398): B-Raf proto-oncogene serine/threonine-protein kinase [K04365; EC 2.7.11.1]
- RAF1 (136129277): RAF proto-oncogene serine/threonine-protein kinase [K04366; EC 2.7.11.1]
- MAP2K1 (136118026): mitogen-activated protein kinase kinase 1 [K04368; EC 2.7.12.2]
- MAP2K2 (136120576): mitogen-activated protein kinase kinase 2 [K04369; EC 2.7.12.2]
- MAPK1 (136133325): mitogen-activated protein kinase 1/3 [K04371; EC 2.7.11.24]
- MAPK3 (136134400): mitogen-activated protein kinase 1/3 [K04371; EC 2.7.11.24]
- TGFBR2 (136128821): TGF-beta receptor type-2 [K04388; EC 2.7.11.30]
- FASLG (136130390): (RefSeq) tumor necrosis factor ligand superfamily member 6 isoform X1 [K04389]
- GADD45B (136120753): growth arrest and DNA-damage-inducible protein [K04402]
- GADD45G (136124296): growth arrest and DNA-damage-inducible protein [K04402]
- GADD45A (136125935): growth arrest and DNA-damage-inducible protein [K04402]
- STK4 (136134353): serine/threonine kinase 4 [K04411]
- MAPK9 (136120654): mitogen-activated protein kinase 8/9/10 (c-Jun N-terminal kinase) [K04440; EC 2.7.11.24]
- MAPK10 (136123458): mitogen-activated protein kinase 8/9/10 (c-Jun N-terminal kinase) [K04440; EC 2.7.11.24]
- MAPK8 (136136253): mitogen-activated protein kinase 8/9/10 (c-Jun N-terminal kinase) [K04440; EC 2.7.11.24]
- MAPK13 (136129974): p38 MAP kinase [K04441; EC 2.7.11.24]
- MAPK14 (136129975): p38 MAP kinase [K04441; EC 2.7.11.24]
- MAPK12 (136131549): p38 MAP kinase [K04441; EC 2.7.11.24]
- MAPK11 (136131550): p38 MAP kinase [K04441; EC 2.7.11.24]
- AKT1 (136118632): RAC serine/threonine-protein kinase [K04456; EC 2.7.11.1]
- AKT3 (136136354): RAC serine/threonine-protein kinase [K04456; EC 2.7.11.1]
- AKT2 (136141045): RAC serine/threonine-protein kinase [K04456; EC 2.7.11.1]
- CHUK (136136679): inhibitor of nuclear factor kappa-B kinase subunit alpha [K04467; EC 2.7.11.10]
- NLK (136138303): nemo like kinase [K04468; EC 2.7.11.24]
- EP300 (136130599): E1A/CREB-binding protein [K04498; EC 2.3.1.48]
- CREBBP (136135641): E1A/CREB-binding protein [K04498; EC 2.3.1.48]
- SMAD4 (136132427): mothers against decapentaplegic homolog 4 [K04501]
- CCND1 (136126616): G1/S-specific cyclin-D1 [K04503]
- INS (136126649): (RefSeq) insulin [K04526]
- INSR (136120993): insulin receptor [K04527; EC 2.7.10.1]
- SOD2 (136132214): superoxide dismutase, Fe-Mn family [K04564; EC 1.15.1.1]
- GRM1 (136131786): metabotropic glutamate receptor 1 [K04603]
- TGFBR1 (136124089): TGF-beta receptor type-1 [K04674; EC 2.7.11.30]
- CDKN2B (136124448): cyclin-dependent kinase inhibitor 2B [K04685]
- STAT3 (136139003): signal transducer and activator of transcription 3 [K04692]
- TNFSF10 (136122753): (RefSeq) tumor necrosis factor ligand superfamily member 10 isoform X1 [K04721]
- ATM (136126858): serine-protein kinase ATM [K04728; EC 2.7.11.1]
- IL7R (136120778): (RefSeq) interleukin-7 receptor subunit alpha isoform X1 [K05072]
- IGF1R (136118169): insulin-like growth factor 1 receptor [K05087; EC 2.7.10.1]
- IL6 (136128097): (RefSeq) interleukin-6 isoform X1 [K05405]
- IL10 (136132219): (RefSeq) interleukin-10 [K05443]
- IGF1 (136130428): (RefSeq) insulin-like growth factor I isoform X1 [K05459]
- CCNB1 (136121532): G2/mitotic-specific cyclin-B1 [K05868]
- PDPK1 (136134652): 3-phosphoinositide dependent protein kinase-1 [K06276; EC 2.7.11.1]
- CDKN2D (136121169): cyclin-dependent kinase inhibitor 2D [K06623]
- CDKN1B (136130703): cyclin-dependent kinase inhibitor 1B [K06624]
- CDKN1A (136129401): cyclin-dependent kinase inhibitor 1A [K06625]
- PLK1 (136135674): polo-like kinase 1 [K06631; EC 2.7.11.21]
- MDM2 (136130714): E3 ubiquitin-protein ligase Mdm2 [K06643; EC 2.3.2.27]
- IRS2 (136137568): insulin receptor substrate 2 [K07187]
- SLC2A4 (136138079): MFS transporter, SP family, solute carrier family 2 (facilitated glucose transporter), member 4 [K07191]
- PRKAA1 (136121676): 5'-AMP-activated protein kinase, catalytic alpha subunit [K07198; EC 2.7.11.31]
- PRKAA2 (136138806): 5'-AMP-activated protein kinase, catalytic alpha subunit [K07198; EC 2.7.11.31]
- PRKAB2 (136127057): 5'-AMP-activated protein kinase, regulatory beta subunit [K07199]
- PRKAB1 (136132836): 5'-AMP-activated protein kinase, regulatory beta subunit [K07199]
- PRKAG3 (136125792): 5'-AMP-activated protein kinase, regulatory gamma subunit [K07200]
- PRKAG2 (136128240): 5'-AMP-activated protein kinase, regulatory gamma subunit [K07200]
- PRKAG1 (136130844): 5'-AMP-activated protein kinase, regulatory gamma subunit [K07200]
- FOXO1 (136137478): forkhead box protein O1 [K07201]
- IKBKB (136141826): inhibitor of nuclear factor kappa-B kinase subunit beta [K07209; EC 2.7.11.10]
- STK11 (136120703): serine/threonine-protein kinase 11 [K07298; EC 2.7.11.1]
- KRAS (136130334): GTPase KRas [K07827]
- NRAS (136125894): GTPase NRas [K07828]
- ATG12 (136119871): ubiquitin-like protein ATG12 [K08336]
- GABARAPL1 (136130867): GABA(A) receptor-associated protein [K08341]
- GABARAP (136138104): GABA(A) receptor-associated protein [K08341]
- GABARAPL2 (136140647): GABA(A) receptor-associated protein [K08341]
- ARAF (136142657): A-Raf proto-oncogene serine/threonine-protein kinase [K08845; EC 2.7.11.1]
- PLK2 (136119927): polo-like kinase 2 [K08861; EC 2.7.11.21]
- PLK3 (136120715): polo-like kinase 3 [K08862; EC 2.7.11.21]
- PLK4 (136123359): polo-like kinase 4 [K08863; EC 2.7.11.21]
- CSNK1E (136130967): casein kinase 1, epsilon [K08960; EC 2.7.11.1]
- FOXG1 (136118615): forkhead box protein G [K09385]
- FOXO3 (136131793): forkhead box protein O3 [K09408]
- CCNG2 (136123769): cyclin G2 [K10146]
- CCND2 (136130547): G1/S-specific cyclin-D2 [K10151]
- FBXO32 (136136808): F-box protein 25/32 [K10305]
- FBXO25 (136141769): F-box protein 25/32 [K10305]
- RAG1 (136127310): V(D)J recombination-activating protein 1 [K10628; EC 2.3.2.27]
- RAG2 (136126679): recombination-activating protein 2 [K10988]
- SIRT1 (136135927): NAD-dependent protein deacetylase sirtuin 1 [K11411; EC 2.3.1.286]
- SETD7 (136123703): [histone H3]-lysine4 N-methyltransferase [K11431; EC 2.1.1.364]
- PRMT1 (136140622): type I protein arginine methyltransferase [K11434; EC 2.1.1.319]
- USP7 (136135603): ubiquitin carboxyl-terminal hydrolase 7 [K11838; EC 3.4.19.12]
- FOXO4 (136142788): forkhead box protein O4 [K12358]
- 136128132: serum/glucocorticoid-regulated kinase 1 [K13302; EC 2.7.11.1]
- SGK1 (136132127): serum/glucocorticoid-regulated kinase 1 [K13302; EC 2.7.11.1]
- SGK2 (136135748): serum/glucocorticoid-regulated kinase 2 [K13303; EC 2.7.11.1]
- SGK3 (136137278): serum/glucocorticoid-regulated kinase 3 [K13304; EC 2.7.11.1]
- TGFB1 (136141311): (RefSeq) transforming growth factor beta-1 proprotein isoform X1 [K13375]
- TGFB2 (136119939): (RefSeq) transforming growth factor beta-2 proprotein isoform X1 [K13376]
- TGFB3 (136119455): (RefSeq) transforming growth factor beta-3 proprotein [K13377]
- HOMER2 (136118119): homer [K15010]
- HOMER1 (136120011): homer [K15010]
- HOMER3 (136120381): homer [K15010]
- BNIP3 (136136294): BCL2/adenovirus E1B 19 kDa protein-interacting protein 3 [K15464]
- BCL6 (136122257): B-cell lymphoma 6 protein [K15618]
- IRS1 (136125863): insulin receptor substrate 1 [K16172]
- RBL2 (136140383): retinoblastoma-like protein 2 [K16332]
- BCL2L11 (136133730): Bcl-2-like protein 11 [K16341]
- 136134682: insulin receptor substrate 3 [K17445]
- IRS4 (136143078): insulin receptor substrate 4 [K17446]
- KLF2 (136120646): krueppel-like factor 2 [K17845]
- FOXO6 (136138538): forkhead box protein O6 [K17847]
- AGAP2 (136131588): Arf-GAP with GTPase, ANK repeat and PH domain-containing protein 2 [K17848]
- CCNB2 (136119431): G2/mitotic-specific cyclin-B2 [K21770]
- CCNB3 (136142749): G2/mitotic-specific cyclin-B3 [K21771]
- SMAD3 (136119375): mothers against decapentaplegic homolog 3 [K23605]
- DEPP1 (136136665): protein DEPP1 [K27679]

Name of this pathway: FoxO signaling pathway - Phocoena phocoena (harbor porpoise)
KEGG pathway pphc04068
Class: Environmental Information Processing > Signal transduction
